Hopanoid biosynthesis in Streptomyces palmae

Class: Secondary metabolite biosynthesis. Proteins placed by automatic annotation (unreviewed entries).

Other members. Genes: shc (E4099_22545, A0A4Z0GR81)
